# LOC107433017 targets (part 2 of 3)

Organism: Ziziphus jujuba
Source: PlantRegMap
Method: promoter scan with the factor's binding motif, no further support

Genes with the motif in their promoter, continued:
LOC107434177, LOC107432477, LOC107411114, LOC107430371, LOC107429434, LOC107415482, LOC107421451, LOC107432850, LOC107435197, LOC107427096, LOC107405456, LOC107434715, LOC107423537, LOC107409642, LOC107411224, LOC107411347, LOC107416583, LOC107434070, LOC107406244, LOC107427493, LOC107408743, LOC107425980, LOC107414042, LOC107428547, LOC107432865,
LOC107431229, LOC107408568, LOC107416326, LOC107414755, LOC107412761, LOC107412438, LOC107424887, LOC107428343, LOC107419516, LOC107435484, LOC107411067, LOC107434290, LOC107431194, LOC107428303, LOC107431273, LOC107416936, LOC107427882, LOC107403329, LOC107422663, LOC107421701, LOC107419375, LOC107406090, LOC107418425, LOC107415216, LOC107434113,
LOC107430814, LOC107412191, LOC107408073, LOC107429684, LOC107425711, LOC107430210, LOC107412295, LOC107431546, LOC107404537, LOC107404802, LOC107434905, LOC107425412, LOC107416754, LOC107422917, LOC107420920, LOC107433112, LOC107428670, LOC107411958, LOC107412993, LOC107419959, LOC107416630, LOC107423256, LOC107416372, LOC107412666, LOC107433029,
LOC107412086, LOC107430933, LOC107422747, LOC107423750, LOC107426020, LOC107419614, LOC107414787, LOC107434523, LOC107415799, LOC107426046, LOC107408033, LOC107427033, LOC107429088, LOC107426441, LOC107425454, LOC107415637, LOC107408749, LOC107407715, LOC107417577, LOC107427675, LOC107420832, LOC107424052, LOC107425779, LOC107406332, LOC107433454,
LOC107430721, LOC107426007, LOC107422194, LOC107420245, LOC107419817, LOC107406922, LOC107416909, LOC107433008, LOC107426060, LOC107414599, LOC107406393, LOC107407158, LOC107406313, LOC107422255, LOC107418833, LOC107421386, LOC107407828, LOC107417123, LOC107433918, LOC107406004, LOC107405665, LOC107431170, LOC107419457, LOC107404854, LOC107412043,
LOC107407587, LOC107408993, LOC107415048, LOC107420624, LOC107420189, LOC107435219, LOC107408261, LOC107419595, LOC107403563, LOC107425016, LOC107409273, LOC107410811, LOC107410227, LOC107408460, LOC107408262, LOC107430312, LOC107406657, LOC107430870, LOC107434062, LOC107405128, LOC107428038, LOC107422953, LOC107408595, LOC107432035, LOC107417844,
LOC107433939, LOC107429174, LOC107414802, LOC107420930, LOC107409962, LOC107409189, LOC107430021, LOC107426219, LOC107434968, LOC107433148, LOC107425435, LOC107430522, LOC107433449, LOC107413883, LOC107419291, LOC107422212, LOC107410578, LOC107426832, LOC107410522, LOC107424661, LOC107404358, LOC107420556, LOC107420406, LOC107425165, LOC107425383,
LOC107415231, LOC107420775, LOC107427951, LOC107428616, LOC107409352, LOC107430662, LOC107433151, LOC107428431, LOC107431443, LOC107423486, LOC107422043, LOC107411748, LOC107429666, LOC107407822, LOC107415803, LOC107427830, LOC107424491, LOC107424453, LOC107425083, LOC107410490, LOC107406988, LOC107419374, LOC107423377, LOC107422755, LOC107435918,
LOC107413997, LOC107416602, LOC107429233, LOC107414041, LOC107416248, LOC107431586, LOC107411485, LOC107409946, LOC107423812, LOC107407971, LOC107428716, LOC107403944, LOC107425608, LOC107412432, LOC107421213, LOC107423843, LOC107418088, LOC107419580, LOC107416202, LOC107413895, LOC107432564, LOC107425917, LOC107408771, LOC107421874, LOC107422115,
LOC107426166, LOC107432744, LOC107419828, LOC107403765, LOC107423376, LOC107413863, LOC107418064, LOC107405332, LOC107416204, LOC107410063, LOC107413543, LOC107435454, LOC107412645, LOC107435090, LOC107419308, LOC107432615, LOC107431045, LOC107415612, LOC107416096, LOC107419333, LOC107409888, LOC107420449, LOC107405296, LOC107427788, LOC107431172,
LOC107409567, LOC107430125, LOC107408976, LOC107412387, LOC107410864, LOC107432336, LOC107409453, LOC107432215, LOC107409697, LOC107422611, LOC107409194, LOC107408170, LOC107418374, LOC107432901, LOC107409388, LOC107404097, LOC107407529, LOC107404967, LOC107414449, LOC107427737, LOC107418442, LOC107432442, LOC107433261, LOC107431651, LOC107418218,
LOC107420472, LOC107408825, LOC107423698, LOC107424170, LOC107433944, LOC107407634, LOC107413103, LOC107433667, LOC107432929, LOC107406131, LOC107418646, LOC107430711, LOC107420478, LOC107411802, LOC107420271, LOC107427412, LOC107407230, LOC107408111, LOC107405725, LOC107406444, LOC107428976, LOC107406654, LOC107407260, LOC107412614, LOC107420000,
LOC107430310, LOC107430459, LOC107429456, LOC107408933, LOC107406091, LOC107403961, LOC107414334, LOC107433982, LOC107435118, LOC107435581, LOC107414928, LOC107428452, LOC107404764, LOC107428826, LOC107421159, LOC107427987, LOC107426134, LOC107409877, LOC107429383, LOC107435112, LOC107405220, LOC107403568, LOC107417073, LOC107435376, LOC107430768,
LOC107424471, LOC107418062, LOC107430902, LOC107404751, LOC107410279, LOC107433356, LOC107414486, LOC107409058, LOC107416815, LOC107421298, LOC107423304, LOC107435843, LOC107421052, LOC107419897, LOC107410787, LOC107421640, LOC107415648, LOC107408008, LOC107413001, LOC107403403, LOC107427028, LOC107421929, LOC107410496, LOC107415377, LOC107410537,
LOC107427607, LOC107410294, LOC107407878, LOC107433978, LOC107418260, LOC107435282, LOC107430395, LOC107432512, LOC107434287, LOC107404720, LOC107409655, LOC107423373, LOC107419613, LOC107406711, LOC107431821, LOC107419157, LOC107411763, LOC107431400, LOC107424824, LOC107424250, LOC107417817, LOC107421597, LOC107411492, LOC107416505, LOC107428678,
LOC107404131, LOC107417106, LOC107429509, LOC107421830, LOC107428054, LOC107419813, LOC107423565, LOC107404504, LOC107427478, LOC107434783, LOC107411641, LOC107407573, LOC107431854, LOC107415278, LOC107414752, LOC107428973, LOC107409151, LOC107408165, LOC107425529, LOC107421097, LOC107423037, LOC107405906, LOC107429375, LOC107418617, LOC107411538,
LOC107416925, LOC107413152, LOC107412603, LOC107404047, LOC107416753, LOC107424816, LOC107435262, LOC107421096, LOC107421687, LOC107434115, LOC107409456, LOC107425580, LOC107433666, LOC107427651, LOC107406060, LOC107432008, LOC107435609, LOC107415845, LOC107419195, LOC107425206, LOC107406510, LOC107431637, LOC107416488, LOC107408555, LOC107403826,
LOC107411486, LOC107431389, LOC107424617, LOC107421329, LOC107410354, LOC107404115, LOC107430653, LOC107430244, LOC107410074, LOC107434447, LOC107416555, LOC107431989, LOC107429694, LOC107406328, LOC107415801, LOC107415112, LOC107431794, LOC107404208, LOC107403463, LOC107425030, LOC107425192, LOC107417509, LOC107403666, LOC107423150, LOC107406190,
LOC107428250, LOC107416605, LOC107413979, LOC107435168, LOC107432063, LOC107425309, LOC107425013, LOC107420798, LOC107431776, LOC107405193, LOC107417151, LOC107419444, LOC107429360, LOC107407318, LOC107404860, LOC107406485, LOC107430928, LOC107431591, LOC107413903, LOC107427432, LOC107418135, TRNAT-AGU, LOC107424518, LOC107408435, LOC107420835,
LOC107430055, LOC107408698, LOC107426231, LOC107433859, LOC107409783, LOC107404719, LOC107406220, LOC107417206, LOC107430108, LOC107433909, LOC107426439, LOC107423280, LOC107412823, LOC107419426, LOC107412615, LOC107426247, LOC107409799, LOC107416244, LOC107430273, LOC107419167, LOC107425186, LOC107405767, LOC107415359, LOC107433725, LOC107415247,
LOC107418266, LOC107427779, LOC107403729, LOC107416623, LOC107404319, LOC107428287, LOC107424254, LOC107415186, LOC107432560, LOC107412921, LOC107416159, LOC107423466, LOC107428859, LOC107428471, LOC107414465, LOC107423224, LOC107426342, LOC107408522, LOC107421184, LOC107429540, LOC107434771, LOC107429641, LOC107405889, LOC107412665, LOC107419365,
LOC107414437, LOC107409575, LOC107422443, LOC107407068, LOC107403262, LOC107435162, LOC107417603, LOC107429202, LOC107430684, LOC107417437, LOC107421674, LOC107413373, LOC107427192, LOC107418284, LOC107428975, LOC107426822, LOC107415674, LOC107429872, LOC107420720, LOC107418873, LOC107428305, LOC107425223, LOC107410314, LOC107415018, LOC107407303,
LOC107428516, LOC107413056, LOC107425820, LOC107408697, LOC107409743, LOC107412059, LOC107433535, LOC107415716, LOC107422571, LOC107419362, LOC107408797, LOC107423659, LOC107408587, LOC107422768, LOC107409347, LOC107435244, LOC107409597, LOC107435349, LOC107432659, LOC107419051, LOC107422644, LOC107432217, LOC107429066, LOC107412754, LOC107410677,
LOC107419437, LOC107421752, LOC107408116, LOC107415789, LOC107419631, LOC107415630, LOC107419508, LOC107410275, LOC107435696, LOC107418449, LOC107409728, LOC107432697, LOC107416322, LOC107428542, LOC107426829, LOC107407493, LOC107410224, LOC107433322, LOC107425605, LOC107435131, LOC107408233, LOC107424980, LOC107422614, LOC107432764, LOC107418752,
LOC107422588, LOC107419944, LOC107422245, LOC107428133, LOC107431383, LOC107432699, LOC107410434, LOC107407762, LOC107426886, LOC107409168, LOC107416712, LOC107403926, LOC107409231, LOC107427319, LOC107430146, LOC107406138, LOC107429995, LOC107422994, LOC107419425, LOC107421261, LOC107423924, LOC107429561, LOC107434533, LOC107403871, LOC107418385,
LOC107432378, LOC107422574, LOC107433584, LOC107405502, LOC107417598, LOC107418887, LOC107429404, LOC107411079, LOC107404739, LOC107431113, LOC107419748, LOC107415751, LOC107426084, LOC107421982, LOC107407400, LOC107429475, LOC107435722, LOC107408786, LOC107429841, LOC107415450, LOC107421718, LOC107434097, LOC107407676, LOC107408383, LOC107427655,
LOC107429146, LOC107404217, LOC107413348, LOC107433193, LOC107407128, LOC107434310, LOC107412657, LOC107427248, LOC107425950, LOC107403582, LOC107423584, LOC107405249, LOC107408573, LOC107415747, LOC107420161, LOC107418725, LOC107426871, LOC107409317, LOC107408799, LOC107409354, LOC107415067, LOC107426758, LOC107427977, LOC107419679, LOC107424139,
LOC107430334, LOC107428310, LOC107413378, LOC107406820, LOC107427612, LOC107404847, LOC107431786, LOC107416678, LOC107424163, LOC107422132, LOC107404458, LOC107430689, LOC107431195, LOC107415211, LOC107431696, LOC107417512, LOC107417842, LOC107403702, LOC107416785, LOC107413323, LOC107408441, LOC107428558, LOC107413562, LOC107408986, LOC107406472,
LOC107414456, LOC107429333, LOC107424630, LOC107428560, LOC107404994, LOC107419869, LOC107426218, LOC107411029, LOC107429373, LOC107422167, LOC107420312, LOC107425235, LOC107424841, LOC107426065, LOC107409310, LOC107413431, LOC107411664, LOC107413029, LOC107420088, LOC107404645, LOC107433128, LOC107435341, LOC107421912, LOC107419047, LOC107406692,
LOC107410887, LOC107429234, LOC107411017, LOC107423495, LOC107408211, LOC107408533, LOC107414786, LOC107416172, LOC107428808, LOC107429685, LOC107431879, LOC107404694, LOC107403373, LOC107410553, LOC107412421, LOC107412546, LOC107435387, LOC107404614, LOC107425468, LOC107418254, LOC107424206, LOC107424115, LOC107422751, LOC107403374, LOC107408191,
LOC107434367, LOC107408744, LOC107403991, LOC107427430, LOC107425933, LOC107412038, LOC107418980, LOC107412919, LOC107431214, LOC107424678, LOC107407975, LOC107428119, LOC107413489, LOC107413966, LOC107416702, LOC107413132, LOC107421152, LOC107422250, LOC107426654, LOC107423504, LOC107415512, LOC107406218, LOC107427813, LOC107424942, LOC107418549,
LOC107408385, LOC107430480, LOC107408143, LOC107426962, LOC107413396, LOC107428482, LOC107411649, LOC107404507, LOC107406706, LOC107431441, LOC107426345, LOC107414854, LOC107403648, LOC107407046, LOC107422986, LOC107418894, LOC107417043, LOC107412039, LOC107416165, LOC107431874, LOC107417620, LOC107413695, LOC107417042, LOC107435795, LOC107424088,
LOC107425585, LOC107404199, LOC107407188, LOC107420784, LOC107430402, LOC107431035, LOC107432451, LOC107427990, LOC107411123, LOC107415965, LOC107421012, LOC107408123, LOC107409278, LOC107428807, LOC107413573, LOC107405295, LOC107430857, LOC107411098, LOC107429852, LOC107423187, LOC107406759, LOC107413601, LOC107411442, LOC107435779, LOC107409238,
LOC107405525, LOC107422067, LOC107435000, LOC107425056, LOC107408329, LOC107429635, LOC107435322, LOC107418313, LOC107405026, LOC107411875, LOC107433024, LOC107420134, LOC107409068, LOC107414672, LOC107417632, LOC107413505, LOC107423976, LOC107419303, LOC107412136, LOC107426329, LOC107405637, LOC107403790, LOC107431793, LOC107416022, LOC107410780,
LOC107421992, LOC107408835, LOC107435645, LOC107405138, LOC107405399, LOC107422859, LOC107406907, LOC107415363, LOC107424349, LOC107418227, LOC107403570, LOC107413436, LOC107432438, LOC107410208, LOC107429834, LOC107424296, LOC107409039, LOC107417930, LOC107435886, LOC107405020, LOC107430020, LOC107409012, LOC107409581, LOC107403698, LOC107425521,
LOC107404044, LOC107408049, LOC107417217, LOC107413364, LOC107429413, LOC107425046, LOC107431801, LOC107420739, LOC107415641, LOC107420202, LOC107416028, LOC107411022, LOC107432327, LOC107403511, LOC107422874, LOC107407325, LOC107411491, LOC107425869, LOC107434673, LOC107407250, LOC107406203, LOC107411237, LOC107410685, LOC107414521, LOC107432516,
LOC107427599, LOC107410344, LOC107420761, LOC107432017, LOC107420901, LOC107410111, LOC107422238, LOC107426686, LOC107415912, LOC107427701, LOC107409583, LOC107432716, LOC107427334, LOC107418850, LOC107407181, LOC107430373, LOC107415397, LOC107425474, LOC107419524, LOC107409086, LOC107403883, LOC107422171, LOC107424954, LOC107411795, LOC107415952,
LOC107405051, LOC107428816, LOC107421221, LOC107419500, LOC107433205, LOC107415547, LOC107429826, LOC107404363, LOC107403844, LOC107411205, LOC107415506, LOC107431635, LOC107404218, LOC107404194, LOC107432601, LOC107430899, LOC107410250, LOC107410613, LOC107422364, LOC107417656, LOC107407292, LOC107435667, LOC107409046, LOC107422666, LOC107416530,
LOC107409049, LOC107411563, LOC107427741, LOC107414774, LOC107426992, LOC107416241, LOC107413575, LOC107433184, LOC107418084, LOC107408447, LOC107406209, LOC107403745, LOC107418280, LOC107410584, LOC107408577, LOC107417985, LOC107426903, LOC107427704, LOC107413637, LOC107419070, LOC107427878, LOC107409862, LOC107407159, LOC107411048, LOC107433209,
LOC107408422, LOC107420236, LOC107412795, LOC107405568, LOC107429287, LOC107428099, LOC107431371, LOC107403348, LOC107409649, LOC107418775, LOC107409647, LOC107403522, LOC107432156, LOC107421672, LOC107404613, LOC107422525, LOC107418474, LOC107427515, LOC107423243, LOC107405653, LOC107429068, LOC107433847, LOC107430390, LOC107428353, LOC107417146,
LOC107409084, LOC107432553, LOC107432709, LOC107430541, LOC107413819, LOC107404383, LOC107431671, LOC107414700, LOC107408758, LOC107425857, LOC107420330, LOC107419593, LOC107403544, LOC107423408, LOC107404663, LOC107407984, LOC107431507, LOC107430012, LOC107426633, LOC107422011, LOC107427745, LOC107428861, LOC107421126, LOC107433163, LOC107429359,
LOC107426513, LOC107429862, LOC107433771, LOC107412933, LOC107415442, LOC107426536, LOC107434704, LOC107421461, LOC107416157, LOC107419320, LOC107405624, LOC107414260, LOC107432687, LOC107405999, LOC107404367, LOC107414735, LOC107415655, LOC107428688, LOC107427901, LOC107417964, LOC107429371, LOC107407939, LOC107415045, LOC107428414, LOC107412725,
LOC107412317, LOC107408602, LOC107421281, LOC107405930, LOC107413292, LOC107428972, LOC107434029, LOC107425737, LOC107404411, LOC107432986, LOC107424922, LOC107415538, LOC107419384, LOC107423982, LOC107426233, LOC107407999, LOC107412445, LOC107423733, LOC107434054, LOC107409127, LOC107409243, LOC107404563, LOC107423829, LOC107428058, LOC107411569,
LOC107427633, LOC107428093, LOC107408160, LOC107415083, LOC107403258, LOC107413047, LOC107423358, LOC107433343, LOC107410090, LOC107405892, LOC107412521, LOC107423585, LOC107435259, LOC107423161, LOC107403892, LOC107415678, LOC107413284, LOC107412456, LOC107414097, LOC107408197, LOC107423338, LOC107415394, LOC107407357, LOC107411299, LOC107427117,
LOC107431060, LOC107431378, LOC107429719, LOC107414215, LOC107411390, LOC107419617, LOC107416224, LOC107404569, LOC107408994, LOC107435560, LOC107423142, LOC107408900, LOC107434626, LOC107432576, LOC107416430, LOC107416200, LOC107434808, LOC107420741, LOC107413636, LOC107415480, LOC107411490, LOC107431752, LOC107431743, LOC107426494, LOC107409383,
LOC107410009, LOC107422104, LOC107404674, LOC107415451, LOC107428215, LOC107416004, LOC107416397, LOC107409164, LOC107433253, LOC107415749, LOC107419592, LOC107411935, LOC107433499, LOC107410549, LOC107419173, LOC107406889, LOC107417639, LOC107408393, LOC107409997, LOC107415251, LOC107417693, LOC107435236, LOC107412689, LOC107435052, LOC107423786,
LOC107422260, LOC107429132, LOC107424157, LOC107432766, LOC107416736, LOC107411707, LOC107413620, LOC107432310, LOC107413545, LOC107413421, LOC107432323, LOC107404640, LOC107422266, LOC107415557, LOC107412847, LOC107430448, LOC107430338, LOC107434174, LOC107415806, LOC107431636, LOC107404008, LOC107421629, LOC107408405, LOC107404388, LOC107433221,
LOC107403629, LOC107406288, LOC107412274, LOC107423897, LOC107414106, LOC107427962, LOC107411572, LOC107404160, LOC107417409, LOC107428931, LOC107414313, LOC107417606, LOC107421875, LOC107408944, LOC107410185, LOC107406321, LOC107406160, LOC107418301, LOC107417125, LOC107424603, LOC107405958, LOC107420613, LOC107432414, LOC107406379, LOC107435483,
LOC107417984, LOC107428746, LOC107427335, LOC107420603, LOC107431837, LOC107408728, LOC107433858, LOC107408916, LOC107409399, LOC107435586, LOC107409646, LOC107416749, LOC107413618, LOC107424971, LOC107404163, LOC107421564, LOC107410956, LOC107409670, LOC107415127, LOC107413188, LOC107430974, LOC107432202, LOC107423620, LOC107403799, LOC107403412,
LOC107427509, LOC107404049, LOC107413901, LOC107425656, LOC107419004, LOC107410251, LOC107434250, LOC107408819, LOC107429910, LOC107424766, LOC107423213, LOC107433319, LOC107414273, LOC107432702, LOC107415124, LOC107429078, LOC107435200, LOC107408472, LOC107420607, LOC107404258, LOC107403809, LOC107423872, LOC107410991, LOC107435474, LOC107415214,
LOC107412125, LOC107408371, LOC107410808, LOC107432956, LOC107408721, LOC107430496, LOC107418094, LOC107411830, LOC107432232, LOC107422380, LOC107423916, LOC107427762, LOC107431828, LOC107410873, LOC107413875, LOC107426683, LOC107426100, LOC107426955, LOC107417590, LOC107427654, LOC107408414, LOC107412876, LOC107407367, LOC107434822, LOC107425320,
LOC107415782, LOC107435190, LOC107420924, LOC107429011, LOC107433409, LOC107429207, LOC107422224, LOC107429428, LOC107412909, LOC107417489, LOC107411684, LOC107405863, LOC107411852, LOC107408219, LOC107414433, LOC107409840, LOC107420704, LOC107403820, LOC107429282, LOC107419084, LOC107406365, LOC107404686, LOC107416018, LOC107405893, LOC107425304,
LOC107419776, LOC107406163, LOC107409472, LOC107420249, LOC107412504, LOC107433479, LOC107415060, LOC107417675, LOC107435255, LOC107429305, LOC107405090, LOC107434014, LOC107411179, LOC107427955, LOC107425231, LOC107419509, LOC107404341, LOC107411623, LOC107425456, LOC107433429, LOC107417215, LOC107407955, LOC107430097, LOC107405205, LOC107409131,
LOC107412903, LOC107428238, LOC107422810, LOC107413523, LOC107426548, LOC107424118, LOC107433272, LOC107411109, LOC107435758, LOC107408000, LOC107415153, LOC107424900, LOC107405897, LOC107404552, LOC107425202, LOC107415536, LOC107408731, LOC107410700, LOC107411083, LOC107427927, LOC107426317, LOC107418344, LOC107423638, LOC107430388, LOC107428100,
LOC107413281, LOC107407978, LOC107415800, LOC107408462, LOC107412235, LOC107433430, LOC107424718, LOC107431565, LOC107423134, LOC107406061, LOC107412996, LOC107411509, LOC107425518, LOC107422230, LOC107429889, LOC107426578, LOC107422649, LOC107421924, LOC107425840, LOC107435067, LOC107409813, LOC107406635, LOC107434631, LOC107408190, LOC107435651,
LOC107408959, LOC107425024, LOC107426128, LOC107433283, LOC107428055, LOC107425957, LOC107411479, LOC107412114, LOC107421943, LOC107413643, LOC107435142, LOC107419728, LOC107431688, LOC107425551, LOC107431071, LOC107415182, LOC107420743, LOC107418835, LOC107417515, LOC107429908, LOC107428404, LOC107403285, LOC107410775, LOC107422097, LOC107428911,
LOC107409664, LOC107417673, LOC107408639, LOC107415820, LOC107421550, LOC107412737, LOC107419252, LOC107405498, LOC107410523, LOC107422242, LOC107430738, LOC107418049, LOC107424461, LOC107428719, LOC107427760, LOC107429148, LOC107424130, LOC107406801, LOC107406149, LOC107426426, LOC107431687, LOC107409314, LOC107421909, LOC107423320, LOC107407572,
LOC107405835, LOC107424359, LOC107423140, LOC107425623, LOC107421080, LOC107426117, LOC107427179, LOC107424495, LOC107405706, LOC107425979, LOC107426382, LOC107417338, LOC107432682, LOC107419339, LOC107412774, LOC107412769, LOC107418765, LOC107432805, LOC107424307, LOC107429339, LOC107428080, LOC107419353, LOC107432584, LOC107407215, LOC107408416,
LOC107414981, LOC107423850, LOC107421886, LOC107434877, LOC107405861, LOC107412959, LOC107431778, LOC107426728, LOC107408438, LOC107421384, LOC107408099, LOC107434727, LOC107434153, LOC107430327, LOC107424931, LOC107417024, LOC107435133, LOC107434836, LOC107431599, LOC107432198, LOC107415707, LOC107425913, LOC107424287, LOC107424035, LOC107410502,
LOC107419821, LOC107417572, LOC107417526, LOC107424556, LOC107417635, LOC107416230, LOC107418684, LOC107432271, LOC107421042, LOC107425504, LOC107428217, LOC107407693, LOC107431029, LOC107416649, LOC107415653, LOC107433203, LOC107426373, LOC107424275, LOC107413629, LOC107409136, LOC107428117, LOC107425249, LOC107405978, LOC107406229, LOC107426759,
LOC107426823, LOC107435536, LOC107425094, LOC107419623, LOC107417604, LOC107408782, LOC107413904, LOC107414249, LOC107433815, LOC107424940, LOC107423454, LOC107423644, LOC107434797, LOC107430935, LOC107406112, LOC107425144, LOC107433513, LOC107420487, LOC107406664, LOC107425684, LOC107428696, LOC107411817, LOC107415764, LOC107427569, LOC107418255,
LOC107421892, LOC107419585, LOC107413440, LOC107432412, LOC107404554, LOC107423842, LOC107432265, LOC107429777, LOC107412703, LOC107409648, LOC107407862, LOC107412533, LOC107411122, LOC107427141, LOC107407812, LOC107415281, LOC107412987, LOC107411503, LOC107424949, LOC107416188, LOC107434164, LOC107432157, LOC107425232, LOC107403962, LOC107413210,
LOC107431221, LOC107434495, LOC107409099, LOC107409501, LOC107404475, LOC107427935, LOC107409616, LOC107408566, LOC107415929, LOC107418943, LOC107407142, LOC107414729, LOC107421339, LOC107429312, LOC107409165, LOC107418446, LOC107429427, LOC107431727, LOC107418245, LOC107420467, LOC107404145, LOC107424999, LOC107433084, LOC107412124, LOC107410551,
LOC107422498, LOC107416134, LOC107423936, LOC107413741, LOC107431121, LOC107435140, LOC107429506, LOC107425168, LOC107412745, LOC107428447, LOC107412325, LOC107406230, LOC107435820, LOC107429096, LOC107409427, LOC107418647, LOC107420288, LOC107415959, LOC107433612, LOC107419352, LOC107405247, LOC107432575, LOC107430705, LOC107435335, LOC107431109,
LOC107434424, LOC107432146, LOC107421689, LOC107408215, LOC107434001, LOC107431811, LOC107426394, LOC107430379, LOC107420008, LOC107408812, LOC107415969, LOC107434143, LOC107408360, LOC107420645, LOC107420656, LOC107408624, LOC107403397, LOC107406063, LOC107412511, LOC107404299, LOC107433447, LOC107420143, LOC107409828, LOC107425858, LOC107417594,
LOC107408003, LOC107431724, LOC107420208, LOC107416388, LOC107410246, LOC107421172, LOC107421869, LOC107419759, LOC107419627, LOC107405720, LOC107405879, LOC107403246, LOC107419658, LOC107424991, LOC107404962, LOC107425533, LOC107418115, LOC107423450, LOC107423040, LOC107404090, LOC107430965, LOC107409029, LOC107433721, LOC107418096, LOC107409928,
LOC107407791, LOC107409184, LOC107428848, LOC107417917, LOC107434277, LOC107412541, LOC107430915, LOC107411697, LOC107404489, LOC107432518, LOC107410375, LOC107419186, LOC107430333, LOC107423637, LOC107422232, LOC107419594, LOC107413342, LOC107424162, LOC107421204, LOC107431404, LOC107405227, LOC107419576, LOC107426808, LOC107405524, LOC107414471,
LOC107414094, LOC107415526, LOC107409738, LOC107433034, LOC107411984, LOC107424267, LOC107406980, LOC107430184, LOC107425569, LOC107409601, LOC107407838, LOC107412777, LOC107409264, LOC107405166, LOC107416653, LOC107422469, LOC107404988, LOC107411847, LOC107423834, LOC107433544, LOC107409105, LOC107430829, LOC107425678, LOC107408679, LOC107427601,
LOC107430923, LOC107431773, LOC107415066, LOC107417528, LOC107413287, LOC107406214, LOC107410451, LOC107424845, LOC107410981, LOC107415525, LOC107407963, LOC107433569, LOC107419864, LOC107420825, LOC107405433, LOC107404521, LOC107429451, LOC107425444, LOC107407799, LOC107414034, LOC107432786, LOC107405819, LOC107422734, LOC107404846, LOC107432996,
LOC107430886, LOC107430313, LOC107429195, LOC107412543, LOC107434750, LOC107404021, LOC107434714, LOC107420539, LOC107428981, LOC107431782, TRNAI-AAU, LOC107425047, LOC107408632, LOC107435207, LOC107426107, LOC107430461, LOC107409569, LOC107419409, LOC107424224, LOC107404556, LOC107433403, LOC107408680, LOC107435284, LOC107412500, LOC107430008,
LOC107418233, LOC107430995, LOC107434828, LOC107410077, LOC107404892, LOC107408409, LOC107410332, LOC107435015, LOC107406173, LOC107417697, LOC107420349, LOC107419177, LOC107410594, LOC107431454, LOC107411208, LOC107407613, LOC107422396, LOC107403624, LOC107420961, LOC107432730, LOC107406937, LOC107409858, LOC107424953, LOC107425070, LOC107408796

Product: transcription factor IIIA-like
